Organism: Jiella pacifica. Proteins placed by automatic annotation (unreviewed entries).

Sub-pathway: 3-deoxy-D-manno-octulosonate from D-ribulose 5-phosphate
Step 2 of 3: 3-deoxy-8-phosphooctulonate synthase (EC 2.5.1.55). Genes: kdsA (GTK09_14420, A0A6N9T9N6)
  D-arabinose 5-phosphate + phosphoenolpyruvate + H2O = 3-deoxy-alpha-D-manno-2-octulosonate-8-phosphate + phosphate [RHEA:14053]

Pathway: 3-deoxy-D-manno-octulosonate biosynthesis (carbohydrate biosynthesis) in Jiella pacifica.
